Sulfur relay system - Calliphora vicina (urban bluebottle blowfly)
KEGG pathway cvj04122
Organism: Calliphora vicina (urban bluebottle blowfly) (Eukaryotes > Animals > Insects > Diptera)
Genes are placed on KEGG's reference pathway by orthology. The organism may not use every step.
Only part of this genome's gene assignments is listed here.
Class: Genetic Information Processing > Folding, sorting and degradation

Interactions and regulation (reference wiring, genes placed by orthology):
  Key: -> activation, -| inhibition, => induced expression, =| repressed expression, --- binding, -+- dissociation, ..> indirect effect, -/- lost interaction, ... state change.
  Ctu1 -> Ctu2
  Nfs1 -> Uba4
  Urm1 -> Uba4
  Mocs2B --- Uba4; Mocs2A

Genes:
  Mocs2B (135963226): molybdopterin synthase catalytic subunit [K03635; EC 2.8.1.12]
  Nfs1 (135951447): cysteine desulfurase [K04487; EC 2.8.1.7]
  Uba4 (135961665): adenylyltransferase and sulfurtransferase [K11996; EC 2.7.7.80, 2.8.1.11]
  Urm1 (135954881): ubiquitin related modifier 1 [K12161]
  Ctu1 (135962406): cytoplasmic tRNA 2-thiolation protein 1 [K14168; EC 2.7.7.-]
  Ctu2 (135950276): cytoplasmic tRNA 2-thiolation protein 2 [K14169]
  Mocs2A (135963228): molybdopterin synthase sulfur carrier subunit [K21232]
